# FNDC5
Organism: Equus caballus

Receptors in cell-cell communication lists:
- ITGAV: listed by ConnectomeDB2025; inferred from the human pair; PMID 30550785
- ITGB5: listed by ConnectomeDB2025; inferred from the human pair; PMID 30550785